Biotin biosynthesis in Denitratisoma oestradiolicum DSM 16959

Genome GCF_902813185.1 (Betaproteobacteria); 7 of 8 orthologous groups present.

- UbiE, Ubiquinone/menaquinone biosynthesis C-methylase UbiE/MenG (COG2226): DENOEST_RS01035 (WP_145770126.1, 206 aa), DENOEST_RS02120 (WP_145770539.1, 272 aa), DENOEST_RS06745 (WP_145769693.1, 234 aa), DENOEST_RS08205 (WP_232096472.1, 235 aa), DENOEST_RS10680 (WP_269475920.1, 229 aa), DENOEST_RS15150 (WP_145771863.1, 199 aa), DENOEST_RS18515 (WP_183148287.1, 248 aa)
- CypX, Cytochrome P450 (COG2124; EC 1.14.14.46): DENOEST_RS13315 (WP_170228224.1, 456 aa), DENOEST_RS15810 (WP_145771545.1, 416 aa)
- BioF, 7-keto-8-aminopelargonate synthetase (COG0156; EC 2.3.1.47): DENOEST_RS10690 (WP_145772104.1, 388 aa)
- BioA, Adenosylmethionine-8-amino-7-oxononanoate aminotransferase (COG0161; EC 2.6.1.62): DENOEST_RS10700 (WP_145772106.1, 441 aa)
- BioD, Dethiobiotin synthetase (COG0132; EC 6.3.3.3): DENOEST_RS10655 (WP_145772097.1, 221 aa)
- BioB, Biotin synthase (COG0502; EC 2.8.1.6): DENOEST_RS02115 (WP_145770538.1, 328 aa)
- BirA2, Biotin-protein ligase (COG0340; EC 6.3.4.15): DENOEST_RS18635 (WP_145770329.1, 261 aa)
Not found in this genome: BioW (COG1424)
